FAD biosynthesis in secondary endosymbiont of Heteropsylla cubana

Class: Cofactor biosynthesis. Proteins placed by automatic annotation (unreviewed entries).

Sub-pathway: FAD from FMN
Step 1 of 1: FAD synthase (EC 2.7.7.2); riboflavin kinase (EC 2.7.1.26). Genes: A35E_00482 (J3TGW9)
  FMN + ATP + H(+) = FAD + diphosphate [RHEA:17237]
  riboflavin + ATP = FMN + ADP + H(+) [RHEA:14357]
